plant sterol biosynthesis II

Organism: Phaseolus vulgaris
Source: CommonbeanCyc enzyme list, placed on PMN pathways by enzyme name (computationally predicted pathway/genome database)

Identifier: PWY-6663
Synonyms: cholesterol biosynthesis IV (plants)
Pathway class: Triterpenoid Biosynthesis; Sterol Biosynthesis
Sub-pathways: epoxysqualene biosynthesis
Linked pathways: (2E,6E)-farnesyl diphosphate -> trans, trans-farnesyl diphosphate biosynthesis
Evidence in the reference record: computational

Summary (from the reference record of this pathway):
General Background Sterols are isoprenoid-derived molecules that have essential functions in eukaryotes in general, and in higher plants in particular. In vertebrates cholesterol is by far the major sterol, whereas a mixture of various sterols is present in higher plants: sitosterol (usually predominant), stigmasterol, campesterol, isofucosterol, brassicasterol and cholesterol. Sterols are present in three forms: free sterols (the major form with a free 3β-hydroxyl), steryl esters and steryl glucosides. Free sterols are integral components of the membrane lipid bilayer and thus interact with some molecular species of phosphoglycero(sphingo) lipids. The extent of this interaction plays a functional role in the regulation of membrane fluidity and permeability. Sterols have also been shown to play important roles in embryonic development of vertebrates and the formation of membrane microdomains (rafts), which may constitute signaling centers for multiple pathways [PMID 11278759]. Finally, sterols are precursors of compounds with a high physiological activity such as brassinosteroids, an important class of plant hormones involved in growth and development [PMID 8602526], ecdysteroids in invertebrates [PMID 7791536] and plants, and antheridiol and oogoniols, sexual pheromones of aquatic fungi belonging to the saprolegniale class [PMID 1913877]. In plants: There is evidence that cholesterol is made in small amounts in Arabidopsis [PMID 12215500, 11319028] and pea [PMID 10198111] under normal conditions, though it may be present at higher levels in some members of the Solanaceae family [PMID 15377227, 12692338], such as potato [PMID 12692338]. In Arabidopsis this level rises when upstream enzymatic activities are disrupted [PMID 12215500, 11319028, 15078327, 12100483]. While our knowledge of the major sterol biosynthesis pathway in plants (see plant sterol biosynthesis I) has benefitted greatly from the study of Arabidopsis thaliana and the accumulated intermediates that form when key biosynthetic enzymes are inactivated through mutation, this research has not fully clarified the path of cholesterol biosynthesis in this species. Similar questions remain about the biosynthesis of cholesterol in other plant species. For example, alternative pathways that utilize lanosterol may exist [PMID 19139393]. However, the steps depicted in this pathway involve the same sequence of enzymatic modifications described in plant sterol biosynthesis I and may involve many of the same enzymes.

Reactions in order:
[epoxysqualene biosynthesis]
1. 2 (2E,6E)-farnesyl diphosphate + NAD(P)H + H+ <=> squalene + 2 diphosphate + NAD(P)+ (EC 2.5.1.21; RXN-13162)
   enzyme: squalene synthase, encoded by Phvul.011G040100, Phvul.003G243600
2. squalene + dioxygen + a reduced [NADPH-hemoprotein reductase] => (3S)-2,3-epoxy-2,3-dihydrosqualene + H2O + an oxidized [NADPH-hemoprotein reductase] (EC 1.14.14.17; SQUALENE-MONOOXYGENASE-RXN)
   enzyme: squalene,NADPH:oxygen oxidoreductase (2,3-epoxidizing), encoded by Phvul.002G216900, Phvul.001G031600, Phvul.L001634, Phvul.006G029400, Phvul.006G197900
3. (3S)-2,3-epoxy-2,3-dihydrosqualene => cycloartenol (EC 5.4.99.8; CYCLOARTENOL-SYNTHASE-RXN)
   enzyme: cycloartenol synthase, encoded by Phvul.010G013200, Phvul.004G178300, Phvul.004G178200
4. cycloartenol + 2 ferrocytochrome b5 + dioxygen + 2 H+ => 4α-hydroxymethyl,4β,14α-dimethyl-9β,19-cyclo-5α-cholest-24-en-3β-ol + 2 ferricytochrome b5 + H2O (EC 1.14.13; RXN-11946)
   no enzyme is linked to this step in the database
5. 4α-hydroxymethyl,4β,14α-dimethyl-9β,19-cyclo-5α-cholest-24-en-3β-ol + 2 ferrocytochrome b5 + dioxygen + 2 H+ => 4α-formyl,4β,14α-dimethyl-9β,19-cyclo-5α-cholest-24-en-3β-ol + 2 ferricytochrome b5 + 2 H2O (EC 1.14.13; RXN-11947)
   no enzyme is linked to this step in the database
6. 4α-formyl,4β,14α-dimethyl-9β,19-cyclo-5α-cholest-24-en-3β-ol + 2 ferrocytochrome b5 + dioxygen + H+ => 4α-carboxy,4β,14α-dimethyl-9β,19-cyclo-5α-cholest-24-en-3β-ol + 2 ferricytochrome b5 + H2O (EC 1.14.13; RXN-11948)
   no enzyme is linked to this step in the database
7. 4α-carboxy,4β,14α-dimethyl-9β,19-cyclo-5α-cholest-24-en-3β-ol + NAD+ => 4α,14α-dimethyl-9β,19-cyclo-5α-cholest-24-en-3-one + NADH + CO2 (EC 1.1.1; RXN-11949)
   no enzyme is linked to this step in the database
8. 2 H+ + 2 NADPH + 4α,14α-dimethyl-9β,19-cyclo-5α-cholest-24-en-3-one => 2 NADP+ + 2 4α,14α-dimethyl-9β,19-cyclo-5α-cholest-24-en-3β-ol (EC 1.1.1; RXN-11950)
   no enzyme is linked to this step in the database
9. 4α,14α-dimethyl-9β,19-cyclo-5α-cholest-24-en-3β-ol => 4α,14α-dimethyl-5α-cholesta-8,24-dien-3β-ol (EC 5.5.1; RXN-11876)
   no enzyme is linked to this step in the database
10. 4α,14α-dimethyl-5α-cholesta-8,24-dien-3β-ol + 3 dioxygen + 3 reduced [NADPH-hemoprotein reductase] => 4α-methyl-5α-cholesta-8,14,24-trien-3β-ol + formate + 4 H2O + 3 oxidized [NADPH-hemoprotein reductase] + H+ (EC 1.14.14.154; RXN-11881)
   no enzyme is linked to this step in the database
11. 4α-methyl-5α-cholesta-8,14,24-trien-3β-ol + NADPH + H+ => 4α-methyl-zymosterol + NADP+ (EC 1.3.1; RXN-11878)
   no enzyme is linked to this step in the database
12. 4α-methyl-zymosterol <=> 4α-methyl-5α-cholesta-7,24-dien-3β-ol (EC 5.3.3.5; RXN-11884)
   no enzyme is linked to this step in the database
13. 4α-methyl-5α-cholesta-7,24-dien-3β-ol + dioxygen + 2 ferrocytochrome b5 + 2 H+ => 4α-hydroxymethyl-5α-cholesta-7,24-dien-3β-ol + 2 ferricytochrome b5 + H2O (EC 1.14.13; RXN-11956)
   no enzyme is linked to this step in the database
14. 4α-hydroxymethyl-5α-cholesta-7,24-dien-3β-ol + dioxygen + 2 ferrocytochrome b5 + 2 H+ => 4α-formyl-5α-cholesta-7,24-dien-3β-ol + 2 ferricytochrome b5 + 2 H2O (EC 1.14.13; RXN-11957)
   no enzyme is linked to this step in the database
15. 4α-formyl-5α-cholesta-7,24-dien-3β-ol + dioxygen + 2 ferrocytochrome b5 + H+ => 4α-carboxy-5α-cholesta-7,24-dien-3β-ol + 2 ferricytochrome b5 + H2O (EC 1.14.13; RXN-11958)
   no enzyme is linked to this step in the database
16. 4α-carboxy-5α-cholesta-7,24-dien-3β-ol + NAD+ => 5α-cholesta-7,24-dien-3-one + NADH + CO2 (EC 1.1.1.eh; RXN-11959)
   no enzyme is linked to this step in the database
17. 2 H+ + 2 NADPH + 5α-cholesta-7,24-dien-3-one => 2 NADP+ + 2 5α-cholesta-7,24-dien-3β-ol (EC 1.1.1; RXN-11961)
   no enzyme is linked to this step in the database
18. 5α-cholesta-7,24-dien-3β-ol + 2 ferrocytochrome b5 + dioxygen + 2 H+ => 7-dehydrodesmosterol + 2 ferricytochrome b5 + 2 H2O (EC 1.14.19.20; RXN-11887)
   no enzyme is linked to this step in the database
19. 7-dehydrodesmosterol + NADPH + H+ => desmosterol + NADP+ (EC 1.3.1.21; RXN66-27)
   no enzyme is linked to this step in the database
20. desmosterol + NADPH + H+ => cholesterol + NADP+ (EC 1.3.1.72; RXN66-28)
   no enzyme is linked to this step in the database

Genes (10): Phvul.011G040100, Phvul.003G243600, Phvul.002G216900, Phvul.001G031600, Phvul.L001634, Phvul.006G029400, Phvul.006G197900, Phvul.010G013200, Phvul.004G178300, Phvul.004G178200
